Organism: Eucalyptus grandis
Source: MapMan bin assignment (PLAZA 5.0)

Type-I (9):
- LOC104414771 (type IV inositol polyphosphate 5-phosphatase 7)
- LOC104421178 (type I inositol polyphosphate 5-phosphatase 10)
- LOC104453633 (type IV inositol polyphosphate 5-phosphatase 9)
- LOC104433010 (type IV inositol polyphosphate 5-phosphatase 9)
- LOC104443574 (type I inositol polyphosphate 5-phosphatase 2)
- LOC104426645 (type IV inositol polyphosphate 5-phosphatase 7)
- LOC104449579 (type IV inositol polyphosphate 5-phosphatase 3)
- LOC104420241 (type I inositol polyphosphate 5-phosphatase 5)
- LOC104422575 (type IV inositol polyphosphate 5-phosphatase 7)

Type-II (3):
- Eucgr.L01232
- LOC104427013 (type II inositol polyphosphate 5-phosphatase 15)
- LOC104455827 (type I inositol polyphosphate 5-phosphatase 12)

Type-IV (1):
- LOC104416004 (type IV inositol polyphosphate 5-phosphatase 11)

MapMan bin: Multi-process regulation > phosphatidylinositol and inositol phosphate system > degradation > 5-phosphatase activities
Identifier: 27.5.2.4
Parent bin: Multi-process regulation > phosphatidylinositol and inositol phosphate system > degradation
Child terms with annotated genes: Multi-process regulation > phosphatidylinositol and inositol phosphate system > degradation > 5-phosphatase activities > type-I inositol-polyphosphate 5-phosphatase (9); Multi-process regulation > phosphatidylinositol and inositol phosphate system > degradation > 5-phosphatase activities > type-II inositol-polyphosphate 5-phosphatase (3); Multi-process regulation > phosphatidylinositol and inositol phosphate system > degradation > 5-phosphatase activities > type-IV inositol-polyphosphate 5-phosphatase (1)
